Glutathione biosynthesis in Cryptococcus deneoformans JEC21

Class: Sulfur metabolism. Proteins placed by automatic annotation (unreviewed entries).

Sub-pathway: glutathione from L-cysteine and L-glutamate
Step 1 of 2: glutamate--cysteine ligase (EC 6.3.2.2). Genes: CNN00350 (Q5K7C3)
  L-cysteine + L-glutamate + ATP = gamma-L-glutamyl-L-cysteine + ADP + phosphate + H(+) [RHEA:13285]
Step 2 of 2: glutathione synthase (EC 6.3.2.3). Genes: CNJ00850 (Q5KAQ7)
  gamma-L-glutamyl-L-cysteine + glycine + ATP = glutathione + ADP + phosphate + H(+) [RHEA:13557]
